# Glycerolipid metabolism - Shewanella marisflavi
KEGG pathway smav00561
Organism: Shewanella marisflavi (Prokaryotes > Bacteria > other Gammaproteobacteria > Shewanella)
Derived from the reference map by orthology, which does not show that the pathway is active here.
Class: Metabolism > Lipid metabolism

[Acylglycerol degradation (module M00098, partly present)]
Step 1: Triacylglycerol => 1,2-Diacyl-sn-glycerol. Triacylglycerol + H2O <=> 1,2-Diacyl-sn-glycerol + Fatty acid (R02250, EC 3.1.1.3). Catalysed by triacylglycerol lipase: CFF01_16375.
Step 2: 1,2-Diacyl-sn-glycerol => 1-Acylglycerol. 1,2-Diacyl-sn-glycerol + H2O <=> 1-Acylglycerol + Fatty acid (R02687, EC 3.1.1.3). Catalysed by triacylglycerol lipase: CFF01_16375.
Step 3: 1-Acylglycerol => Glycerol. Reaction R01351. No gene is listed for this step.

[Further reactions]
  sn-Glycerol 3-phosphate => 1-Acyl-sn-glycerol 3-phosphate. sn-Glycerol 3-phosphate + Acyl-CoA <=> 1-Acyl-sn-glycerol 3-phosphate + CoA (R00851, EC 2.3.1.15). Catalysed by glycerol-3-phosphate O-acyltransferase: CFF01_17360.
  1-Acyl-sn-glycerol 3-phosphate => Phosphatidate. Phosphatidate + CoA <=> 1-Acyl-sn-glycerol 3-phosphate + Acyl-CoA (R02241, EC 2.3.1.51). Catalysed by 1-acyl-sn-glycerol-3-phosphate acyltransferase: CFF01_02190.
  Glycerol => sn-Glycerol 3-phosphate. ATP + Glycerol <=> ADP + sn-Glycerol 3-phosphate (R00847, EC 2.7.1.30). Catalysed by glycerol kinase: glpK (CFF01_17060).
  Acyl phosphate + sn-Glycerol 3-phosphate => 1-Acyl-sn-glycerol 3-phosphate. Acyl phosphate + sn-Glycerol 3-phosphate <=> 1-Acyl-sn-glycerol 3-phosphate + Orthophosphate (R12241, EC 2.3.1.275). Catalysed by acyl phosphate:glycerol-3-phosphate acyltransferase: CFF01_14405.
  1,2-Diacyl-sn-glycerol => Phosphatidate. ATP + 1,2-Diacyl-sn-glycerol <=> ADP + Phosphatidate (R02240, EC 2.7.1.107). Catalysed by diacylglycerol kinase (ATP): CFF01_11415.
  D-Glycerate => 2-Phospho-D-glycerate. D-Glycerate + ATP <=> 2-Phospho-D-glycerate + ADP (R08572, EC 2.7.1.165). Catalysed by glycerate 2-kinase: CFF01_06620.
  Acyl-[acyl-carrier protein] => Acyl phosphate. Acyl-[acyl-carrier protein] + Orthophosphate <=> Acyl phosphate + Acyl-carrier protein (R12240, EC 2.3.1.274). Catalysed by phosphate acyltransferase: CFF01_11340.
